One subsystem of EMBL GEMs Leptospira kirschneri serovar Cynopteri str 3522 CT, a genome-scale metabolic model of Leptospira kirschneri serovar Cynopteri str 3522 CT: 7 reactions and 6 genes.
The model file names no subsystems; reactions are grouped by the subsystem or pathway that their identifiers have in BiGG, VMH, KEGG or MetaCyc, so a group may be only a fragment of its pathway.

1. Glycolaldehyde dehydrogenase, EC 1.2.1.21
   Glycolaldehyde + H2O + Nicotinamide adenine dinucleotide -> Glycolate + 2 H+ + Nicotinamide adenine dinucleotide - reduced  (cytosol)
   Genes: WP_004754010.1

2. Methylenetetrahydrofolate dehydrogenase (NADP), EC 1.5.1.5
   5,10-Methylenetetrahydrofolate + Nicotinamide adenine dinucleotide phosphate <-> 5,10-Methenyltetrahydrofolate + Nicotinamide adenine dinucleotide phosphate - reduced  (cytosol)
   Genes: WP_004753878.1

3. Methenyltetrahydrofolate cyclohydrolase, EC 3.5.4.9
   H2O + 5,10-Methenyltetrahydrofolate <-> 10-Formyltetrahydrofolate + H+  (cytosol)
   Genes: WP_004753878.1

4. Tetrahydrofolate aminomethyltransferase, EC 2.1.2.10
   H2O + 5,10-Methenyltetrahydrofolate -> 5-Formyltetrahydrofolate + H+  (cytosol)
   Genes: WP_004758342.1

5. 5 formethyltetrahydrofolate cyclo ligase, EC 6.3.3.2
   5-Formyltetrahydrofolate + ATP -> ADP + 5,10-Methenyltetrahydrofolate + Phosphate  (cytosol)
   Genes: WP_004750777.1

6. Methylenetetrahydrofolate dehydrogenase  NAD, EC 1.5.1.15
   5,10-Methylenetetrahydrofolate + Nicotinamide adenine dinucleotide -> 5,10-Methenyltetrahydrofolate + Nicotinamide adenine dinucleotide - reduced  (cytosol)
   Genes: WP_004755953.1

7. 5 10 methylenetetrahydrofolatereductase  NADPH, EC 1.5.1.20
   2 H+ + 5,10-Methylenetetrahydrofolate + Nicotinamide adenine dinucleotide phosphate - reduced -> 5-Methyltetrahydrofolate + Nicotinamide adenine dinucleotide phosphate  (cytosol)
   Genes: WP_016560688.1

Genes: WP_004750777.1, WP_004754010.1, WP_004753878.1, WP_004755953.1, WP_016560688.1, WP_004758342.1

Subsystem: Folate Metabolism